Organism: Escherichia coli (strain ATCC 55124 / KO11)
Category: Metabolite Pathway / Metabolic
Propagated by homology from SMP0290493

Description:
The salAR operon in Acinetobacter sp. strain ADP1 is a sophisticated regulatory unit that plays a crucial role in the catabolism of salicylate, a compound that can originate from sources such as ethyl salicylate. When the concentration of salicylate in the environment reaches a high level, it acts as an inducer for the regulatory protein SalR. Upon its activation, SalR binds to the promoter region of the salAR operon, initiating the transcription of its genes. This process primarily enhances the expression of salA, which encodes salicylate hydroxylase. This enzyme catalyzes the conversion of salicylate into catechol, an important metabolic intermediate. Once produced, catechol is further processed by the catBCIJFD operon, which is integral to the subsequent degradation pathway. This operon facilitates the transformation of catechol into 3-Oxoadipate , which is then broken down into succinate. Succinate is a pivotal component that enters the tricarboxylic acid (TCA) cycle, thereby contributing to the organism’s energy production. Through this metabolic route, Acinetobacter sp. strain ADP1 not only efficiently utilizes salicylate and its derivatives as carbon sources but also integrates the breakdown products into its broader energy-generating pathways. This seamless transition from salicylate to catechol and subsequently to succinate underscores the intricacy and efficiency of metabolic regulation in responses to environmental cues, illustrating the organism's ability to adapt to diverse substrates and optimize its energy yield.

Genes in the diagram:
salA, salR, pagP

Compounds and other labels in the diagram:
Catechol; Lipid A; NAD; NADH; Oxygen; Promoter; Salicylic acid; Water

Pathway: Catabolism of salicylate esters (SalAR Operon activation) (SMP0540431)